One subsystem of Bipolaris sorokiniana Step 82 post secure gene annotations (JorgeAEP/JorgeEspejel_MasterThesis), a genome-scale metabolic model of Bipolaris sorokiniana: 18 reactions and 30 genes.

- NAD+ + CoA + Acetaldehyde <-> NADH + Acetyl-CoA + H+ in the cytosol. acetaldehyde:NAD+ oxidoreductase (CoA-acetylating) (EC 1.2.1.10), encoded by COCSADRAFT_37131. Included by getKEGGModelForOrganism (using HMMs)
- Acetyl-CoA + Succinyl-CoA <-> CoA + 3-Oxoadipyl-CoA in the cytosol. succinyl-CoA:acetyl-CoA C-acyltransferase; (EC 2.3.1.16, 2.3.1.174), encoded by COCSADRAFT_38201 or COCSADRAFT_37728 or COCSADRAFT_39866. Included by getKEGGModelForOrganism (using HMMs)
- NAD+ + (3S)-3-Hydroxyadipyl-CoA <-> NADH + H+ + 3-Oxoadipyl-CoA in the cytosol. (S)-3-hydroxyacyl-CoA:NAD+ oxidoreductase (EC 1.1.1.35, 1.1.1.157), encoded by COCSADRAFT_149660 or COCSADRAFT_202813. Included by getKEGGModelForOrganism (using HMMs)
- H2O + Oxygen + L-Phenylalanine <-> Ammonia + Hydrogen peroxide + Phenylpyruvate in the cytosol. L-phenylalanine:oxygen oxidoreductase (deaminating) (EC 1.4.3.2), encoded by COCSADRAFT_94107 or COCSADRAFT_36991. Included by getKEGGModelForOrganism (using HMMs)
- Pyruvate + L-Phenylalanine <-> L-Alanine + Phenylpyruvate in the cytosol. L-phenylalanine:pyruvate aminotransferase (EC 2.6.1.58), encoded by COCSADRAFT_92370. Included by getKEGGModelForOrganism (using HMMs)
- 2-Oxoglutarate + L-Phenylalanine <-> L-Glutamate + Phenylpyruvate in the cytosol. L-phenylalanine:2-oxoglutarate aminotransferase (EC 2.6.1.1, 2.6.1.5, 2.6.1.9, 2.6.1.57), encoded by COCSADRAFT_32068 or COCSADRAFT_140624 or COCSADRAFT_35583 or COCSADRAFT_107906 or COCSADRAFT_92370. Included by getKEGGModelForOrganism (using HMMs)
- NAD+ + Phenyllactate <-> NADH + H+ + Phenylpyruvate in the cytosol. phenyllactate:NAD+ oxidoreductase (EC 1.1.1.110, 1.1.1.237), encoded by COCSADRAFT_39975. Included by getKEGGModelForOrganism (using HMMs)
- NADP+ + Phenyllactate <-> NADPH + H+ + Phenylpyruvate in the cytosol. phenyllactate:NADP+ oxidoreductase (EC 1.1.1.237), encoded by COCSADRAFT_39975. Included by getKEGGModelForOrganism (using HMMs)
- Oxygen + Phenylpyruvate <-> CO2 + 2-Hydroxyphenylacetate in the cytosol. phenylpyruvate:oxygen oxidoreductase (hydroxylating,decarboxylating) (EC 1.13.11.27), encoded by COCSADRAFT_246536. Included by getKEGGModelForOrganism (using HMMs)
- Oxygen + [Reduced NADPH---hemoprotein reductase] + Phenylacetic acid <-> H2O + [Oxidized NADPH---hemoprotein reductase] + 2-Hydroxyphenylacetate in the cytosol. phenylacetate,[reduced NADPH---hemoprotein reductase]:oxygen oxidoreductase (2-hydroxylating) (EC 1.14.14.54), encoded by COCSADRAFT_148288 or COCSADRAFT_148767. Included by getKEGGModelForOrganism (using HMMs)
- Phenylpyruvate <-> CO2 + Phenylacetaldehyde in the cytosol. phenylpyruvate carboxy-lyase (phenylacetaldehyde-forming) (EC 4.1.1.43, 4.1.1.-), encoded by COCSADRAFT_79977 or COCSADRAFT_165047. Included by getKEGGModelForOrganism (using HMMs)
- H2O + NAD+ + Phenylacetaldehyde <-> NADH + H+ + Phenylacetic acid in the cytosol. phenylacetaldehyde:NAD+ oxidoreductase (EC 1.2.1.5, 1.2.1.39), encoded by COCSADRAFT_32828. Included by getKEGGModelForOrganism (using HMMs)
- H2O + NADP+ + Phenylacetaldehyde <-> NADPH + H+ + Phenylacetic acid in the cytosol. aldehyde:NADP+ oxidoreductase (EC 1.2.1.5), encoded by COCSADRAFT_32828. Included by getKEGGModelForOrganism (using HMMs)
- H2O + 2-Phenylacetamide <-> Ammonia + Phenylacetic acid in the cytosol. 2-phenylacetamide amidohydrolase (EC 3.5.1.4), encoded by COCSADRAFT_171597 or COCSADRAFT_103661 or COCSADRAFT_152204. Included by getKEGGModelForOrganism (using HMMs)
- H2O + Oxygen + Phenethylamine <-> Ammonia + Hydrogen peroxide + Phenylacetaldehyde in the cytosol. phenethylamine:oxygen oxidoreductase (deaminating) (EC 1.4.3.4, 1.4.3.21), encoded by COCSADRAFT_94107 or COCSADRAFT_197311 or COCSADRAFT_134423 or COCSADRAFT_35183 or COCSADRAFT_290377. Included by getKEGGModelForOrganism (using HMMs)
- H2O + Oxygen + L-Phenylalanine <-> CO2 + Ammonia + Hydrogen peroxide + Phenylacetaldehyde in the cytosol. L-phenylalanine carboxy-lyase (oxidative-deaminating) (EC 4.1.1.109), encoded by COCSADRAFT_165237. Included by getKEGGModelForOrganism (using HMMs)
- L-Phenylalanine <-> CO2 + Phenethylamine in the cytosol. L-phenylalanine carboxy-lyase (phenylethylamine-forming) (EC 4.1.1.28, 4.1.1.53), encoded by COCSADRAFT_165237. Included by getKEGGModelForOrganism (using HMMs)
- H2O + 5-Carboxy-2-pentenoyl-CoA <-> (3S)-3-Hydroxyadipyl-CoA in the cytosol. (3S)-3-hydroxyacyl-CoA hydro-lyase (EC 4.2.1.17), encoded by COCSADRAFT_149660 or COCSADRAFT_149743 or COCSADRAFT_124853. Included by getKEGGModelForOrganism (using HMMs)

Genes: COCSADRAFT_37131, COCSADRAFT_94107, COCSADRAFT_36991, COCSADRAFT_92370, COCSADRAFT_32068, COCSADRAFT_140624, COCSADRAFT_35583, COCSADRAFT_107906, COCSADRAFT_165237, COCSADRAFT_38201, COCSADRAFT_37728, COCSADRAFT_39866, COCSADRAFT_39975, COCSADRAFT_246536, COCSADRAFT_79977, COCSADRAFT_165047, COCSADRAFT_32828, COCSADRAFT_171597, COCSADRAFT_103661, COCSADRAFT_152204, COCSADRAFT_197311, COCSADRAFT_134423, COCSADRAFT_35183, COCSADRAFT_290377, COCSADRAFT_148288, COCSADRAFT_148767, COCSADRAFT_149660, COCSADRAFT_202813, COCSADRAFT_149743, COCSADRAFT_124853

Subsystem: Phenylalanine metabolism